Arachidonic acid metabolism in Homo sapiens (part 1 of 7)
Subsystem of ecHumanGEM (ecModels, model), a genome-scale metabolic model of Homo sapiens. It holds 1566 reactions and 108 genes.

1. Arachidonate 12-Lipoxygenase (RE3525N), EC 1.13.11.31
   O2 + 2 5(S)-HETE -> 2 leukotriene B4  (nucleus)

2. (arm) (arm_HMR_0931)
   arachidonate + H+ + NADPH + O2 -> pmet_HMR_0931  (cytosol)
   Genes: CYP3A43 or CYP2D6 or CYP3A5 or CYP2C18 or CYP2E1 or CYP2J2 or CYP19A1 or CYP1B1 or CYP2C9 or CYP2C8 or CYP1A1 or CYP1A2 or CYP4B1 or CYP2U1 or CYP3A4 or CYP3A7 or CYP2C19 or CYP2S1 or CYP4F11 or CYP4Z1 or CYP4F12 or CYP4X1 or CYP4F8 or CYP2B6 or CYP2F1 or CYP2A13 or CYP2A7 or CYP2A6 or CYP3A7-CYP3A51P

3. (No1) (HMR_0931No1)
   0.00010808 prot_Q9HB55 + pmet_HMR_0931 -> 7-HETE + H2O + NADP+  (cytosol)
   Genes: CYP3A43

4. (No2) (HMR_0931No2)
   0.00010808 prot_P10635 + pmet_HMR_0931 -> 7-HETE + H2O + NADP+  (cytosol)
   Genes: CYP2D6

5. (No3) (HMR_0931No3)
   0.00010808 prot_P20815 + pmet_HMR_0931 -> 7-HETE + H2O + NADP+  (cytosol)
   Genes: CYP3A5

6. (No4) (HMR_0931No4)
   0.00010808 prot_P33260 + pmet_HMR_0931 -> 7-HETE + H2O + NADP+  (cytosol)
   Genes: CYP2C18

7. (No5) (HMR_0931No5)
   1.177e-05 prot_P05181 + pmet_HMR_0931 -> 7-HETE + H2O + NADP+  (cytosol)
   Genes: CYP2E1

8. (No6) (HMR_0931No6)
   0.00010808 prot_P51589 + pmet_HMR_0931 -> 7-HETE + H2O + NADP+  (cytosol)
   Genes: CYP2J2

9. (No7) (HMR_0931No7)
   0.00010808 prot_P11511 + pmet_HMR_0931 -> 7-HETE + H2O + NADP+  (cytosol)
   Genes: CYP19A1

10. (No8) (HMR_0931No8)
   0.00010808 prot_Q16678 + pmet_HMR_0931 -> 7-HETE + H2O + NADP+  (cytosol)
   Genes: CYP1B1

11. (No9) (HMR_0931No9)
   1.177e-05 prot_P11712 + pmet_HMR_0931 -> 7-HETE + H2O + NADP+  (cytosol)
   Genes: CYP2C9

12. (No10) (HMR_0931No10)
   0.00010808 prot_P10632 + pmet_HMR_0931 -> 7-HETE + H2O + NADP+  (cytosol)
   Genes: CYP2C8

13. (No11) (HMR_0931No11)
   0.00010808 prot_P04798 + pmet_HMR_0931 -> 7-HETE + H2O + NADP+  (cytosol)
   Genes: CYP1A1

14. (No12) (HMR_0931No12)
   0.00010808 prot_P05177 + pmet_HMR_0931 -> 7-HETE + H2O + NADP+  (cytosol)
   Genes: CYP1A2

15. (No13) (HMR_0931No13)
   0.00010808 prot_P13584 + pmet_HMR_0931 -> 7-HETE + H2O + NADP+  (cytosol)
   Genes: CYP4B1

16. (No14) (HMR_0931No14)
   0.00010808 prot_Q7Z449 + pmet_HMR_0931 -> 7-HETE + H2O + NADP+  (cytosol)
   Genes: CYP2U1

17. (No15) (HMR_0931No15)
   0.0022222 prot_P08684 + pmet_HMR_0931 -> 7-HETE + H2O + NADP+  (cytosol)
   Genes: CYP3A4

18. (No16) (HMR_0931No16)
   0.00010808 prot_P24462 + pmet_HMR_0931 -> 7-HETE + H2O + NADP+  (cytosol)
   Genes: CYP3A7

19. (No17) (HMR_0931No17)
   1.177e-05 prot_P33261 + pmet_HMR_0931 -> 7-HETE + H2O + NADP+  (cytosol)
   Genes: CYP2C19

20. (No18) (HMR_0931No18)
   0.00010808 prot_Q96SQ9 + pmet_HMR_0931 -> 7-HETE + H2O + NADP+  (cytosol)
   Genes: CYP2S1

21. (No19) (HMR_0931No19)
   0.0006065 prot_Q9HBI6 + pmet_HMR_0931 -> 7-HETE + H2O + NADP+  (cytosol)
   Genes: CYP4F11

22. (No20) (HMR_0931No20)
   0.00010808 prot_Q86W10 + pmet_HMR_0931 -> 7-HETE + H2O + NADP+  (cytosol)
   Genes: CYP4Z1

23. (No21) (HMR_0931No21)
   0.00010808 prot_Q9HCS2 + pmet_HMR_0931 -> 7-HETE + H2O + NADP+  (cytosol)
   Genes: CYP4F12

24. (No22) (HMR_0931No22)
   0.00010808 prot_Q8N118 + pmet_HMR_0931 -> 7-HETE + H2O + NADP+  (cytosol)
   Genes: CYP4X1

25. (No23) (HMR_0931No23)
   0.00010808 prot_P98187 + pmet_HMR_0931 -> 7-HETE + H2O + NADP+  (cytosol)
   Genes: CYP4F8

26. (No24) (HMR_0931No24)
   1.177e-05 prot_P20813 + pmet_HMR_0931 -> 7-HETE + H2O + NADP+  (cytosol)
   Genes: CYP2B6

27. (No25) (HMR_0931No25)
   0.00010808 prot_P24903 + pmet_HMR_0931 -> 7-HETE + H2O + NADP+  (cytosol)
   Genes: CYP2F1

28. (No26) (HMR_0931No26)
   0.00010808 prot_Q16696 + pmet_HMR_0931 -> 7-HETE + H2O + NADP+  (cytosol)
   Genes: CYP2A13

29. (No27) (HMR_0931No27)
   0.00010808 prot_P20853 + pmet_HMR_0931 -> 7-HETE + H2O + NADP+  (cytosol)
   Genes: CYP2A7

30. (No28) (HMR_0931No28)
   1.177e-05 prot_P11509 + pmet_HMR_0931 -> 7-HETE + H2O + NADP+  (cytosol)
   Genes: CYP2A6

31. (arm) (arm_HMR_0932)
   arachidonate + H+ + NADPH + O2 -> pmet_HMR_0932  (cytosol)
   Genes: CYP3A43 or CYP2D6 or CYP3A5 or CYP2C18 or CYP2E1 or CYP2J2 or CYP19A1 or CYP1B1 or CYP2C9 or CYP2C8 or CYP1A1 or CYP1A2 or CYP4B1 or CYP2U1 or CYP3A4 or CYP3A7 or CYP2C19 or CYP2S1 or CYP4F11 or CYP4Z1 or CYP4F12 or CYP4X1 or CYP4F8 or CYP2B6 or CYP2F1 or CYP2A13 or CYP2A7 or CYP2A6 or CYP3A7-CYP3A51P

32. (No1) (HMR_0932No1)
   0.00010808 prot_Q9HB55 + pmet_HMR_0932 -> 8-HETE + H2O + NADP+  (cytosol)
   Genes: CYP3A43

33. (No2) (HMR_0932No2)
   0.00010808 prot_P10635 + pmet_HMR_0932 -> 8-HETE + H2O + NADP+  (cytosol)
   Genes: CYP2D6

34. (No3) (HMR_0932No3)
   0.00010808 prot_P20815 + pmet_HMR_0932 -> 8-HETE + H2O + NADP+  (cytosol)
   Genes: CYP3A5

35. (No4) (HMR_0932No4)
   0.00010808 prot_P33260 + pmet_HMR_0932 -> 8-HETE + H2O + NADP+  (cytosol)
   Genes: CYP2C18

36. (No5) (HMR_0932No5)
   1.177e-05 prot_P05181 + pmet_HMR_0932 -> 8-HETE + H2O + NADP+  (cytosol)
   Genes: CYP2E1

37. (No6) (HMR_0932No6)
   0.00010808 prot_P51589 + pmet_HMR_0932 -> 8-HETE + H2O + NADP+  (cytosol)
   Genes: CYP2J2

38. (No7) (HMR_0932No7)
   0.00010808 prot_P11511 + pmet_HMR_0932 -> 8-HETE + H2O + NADP+  (cytosol)
   Genes: CYP19A1

39. (No8) (HMR_0932No8)
   0.00010808 prot_Q16678 + pmet_HMR_0932 -> 8-HETE + H2O + NADP+  (cytosol)
   Genes: CYP1B1

40. (No9) (HMR_0932No9)
   1.177e-05 prot_P11712 + pmet_HMR_0932 -> 8-HETE + H2O + NADP+  (cytosol)
   Genes: CYP2C9

41. (No10) (HMR_0932No10)
   0.00010808 prot_P10632 + pmet_HMR_0932 -> 8-HETE + H2O + NADP+  (cytosol)
   Genes: CYP2C8

42. (No11) (HMR_0932No11)
   0.00010808 prot_P04798 + pmet_HMR_0932 -> 8-HETE + H2O + NADP+  (cytosol)
   Genes: CYP1A1

43. (No12) (HMR_0932No12)
   0.00010808 prot_P05177 + pmet_HMR_0932 -> 8-HETE + H2O + NADP+  (cytosol)
   Genes: CYP1A2

44. (No13) (HMR_0932No13)
   0.00010808 prot_P13584 + pmet_HMR_0932 -> 8-HETE + H2O + NADP+  (cytosol)
   Genes: CYP4B1

45. (No14) (HMR_0932No14)
   0.00010808 prot_Q7Z449 + pmet_HMR_0932 -> 8-HETE + H2O + NADP+  (cytosol)
   Genes: CYP2U1

46. (No15) (HMR_0932No15)
   0.0022222 prot_P08684 + pmet_HMR_0932 -> 8-HETE + H2O + NADP+  (cytosol)
   Genes: CYP3A4

47. (No16) (HMR_0932No16)
   0.00010808 prot_P24462 + pmet_HMR_0932 -> 8-HETE + H2O + NADP+  (cytosol)
   Genes: CYP3A7

48. (No17) (HMR_0932No17)
   1.177e-05 prot_P33261 + pmet_HMR_0932 -> 8-HETE + H2O + NADP+  (cytosol)
   Genes: CYP2C19

49. (No18) (HMR_0932No18)
   0.00010808 prot_Q96SQ9 + pmet_HMR_0932 -> 8-HETE + H2O + NADP+  (cytosol)
   Genes: CYP2S1

50. (No19) (HMR_0932No19)
   0.0006065 prot_Q9HBI6 + pmet_HMR_0932 -> 8-HETE + H2O + NADP+  (cytosol)
   Genes: CYP4F11

51. (No20) (HMR_0932No20)
   0.00010808 prot_Q86W10 + pmet_HMR_0932 -> 8-HETE + H2O + NADP+  (cytosol)
   Genes: CYP4Z1

52. (No21) (HMR_0932No21)
   0.00010808 prot_Q9HCS2 + pmet_HMR_0932 -> 8-HETE + H2O + NADP+  (cytosol)
   Genes: CYP4F12

53. (No22) (HMR_0932No22)
   0.00010808 prot_Q8N118 + pmet_HMR_0932 -> 8-HETE + H2O + NADP+  (cytosol)
   Genes: CYP4X1

54. (No23) (HMR_0932No23)
   0.00010808 prot_P98187 + pmet_HMR_0932 -> 8-HETE + H2O + NADP+  (cytosol)
   Genes: CYP4F8

55. (No24) (HMR_0932No24)
   1.177e-05 prot_P20813 + pmet_HMR_0932 -> 8-HETE + H2O + NADP+  (cytosol)
   Genes: CYP2B6

56. (No25) (HMR_0932No25)
   0.00010808 prot_P24903 + pmet_HMR_0932 -> 8-HETE + H2O + NADP+  (cytosol)
   Genes: CYP2F1

57. (No26) (HMR_0932No26)
   0.00010808 prot_Q16696 + pmet_HMR_0932 -> 8-HETE + H2O + NADP+  (cytosol)
   Genes: CYP2A13

58. (No27) (HMR_0932No27)
   0.00010808 prot_P20853 + pmet_HMR_0932 -> 8-HETE + H2O + NADP+  (cytosol)
   Genes: CYP2A7

59. (No28) (HMR_0932No28)
   1.177e-05 prot_P11509 + pmet_HMR_0932 -> 8-HETE + H2O + NADP+  (cytosol)
   Genes: CYP2A6

60. (arm) (arm_HMR_0933)
   arachidonate + H+ + NADPH + O2 -> pmet_HMR_0933  (cytosol)
   Genes: CYP3A43 or CYP2D6 or CYP3A5 or CYP2C18 or CYP2E1 or CYP2J2 or CYP19A1 or CYP1B1 or CYP2C9 or CYP2C8 or CYP1A1 or CYP1A2 or CYP4B1 or CYP2U1 or CYP3A4 or CYP3A7 or CYP2C19 or CYP2S1 or CYP4F11 or CYP4Z1 or CYP4F12 or CYP4X1 or CYP4F8 or CYP2B6 or CYP2F1 or CYP2A13 or CYP2A7 or CYP2A6 or CYP3A7-CYP3A51P

61. (No1) (HMR_0933No1)
   0.00010808 prot_Q9HB55 + pmet_HMR_0933 -> 9-HETE + H2O + NADP+  (cytosol)
   Genes: CYP3A43

62. (No2) (HMR_0933No2)
   0.00010808 prot_P10635 + pmet_HMR_0933 -> 9-HETE + H2O + NADP+  (cytosol)
   Genes: CYP2D6

63. (No3) (HMR_0933No3)
   0.00010808 prot_P20815 + pmet_HMR_0933 -> 9-HETE + H2O + NADP+  (cytosol)
   Genes: CYP3A5

64. (No4) (HMR_0933No4)
   0.00010808 prot_P33260 + pmet_HMR_0933 -> 9-HETE + H2O + NADP+  (cytosol)
   Genes: CYP2C18

65. (No5) (HMR_0933No5)
   1.177e-05 prot_P05181 + pmet_HMR_0933 -> 9-HETE + H2O + NADP+  (cytosol)
   Genes: CYP2E1

66. (No6) (HMR_0933No6)
   0.00010808 prot_P51589 + pmet_HMR_0933 -> 9-HETE + H2O + NADP+  (cytosol)
   Genes: CYP2J2

67. (No7) (HMR_0933No7)
   0.00010808 prot_P11511 + pmet_HMR_0933 -> 9-HETE + H2O + NADP+  (cytosol)
   Genes: CYP19A1

68. (No8) (HMR_0933No8)
   0.00010808 prot_Q16678 + pmet_HMR_0933 -> 9-HETE + H2O + NADP+  (cytosol)
   Genes: CYP1B1

69. (No9) (HMR_0933No9)
   1.177e-05 prot_P11712 + pmet_HMR_0933 -> 9-HETE + H2O + NADP+  (cytosol)
   Genes: CYP2C9

70. (No10) (HMR_0933No10)
   0.00010808 prot_P10632 + pmet_HMR_0933 -> 9-HETE + H2O + NADP+  (cytosol)
   Genes: CYP2C8

71. (No11) (HMR_0933No11)
   0.00010808 prot_P04798 + pmet_HMR_0933 -> 9-HETE + H2O + NADP+  (cytosol)
   Genes: CYP1A1

72. (No12) (HMR_0933No12)
   0.00010808 prot_P05177 + pmet_HMR_0933 -> 9-HETE + H2O + NADP+  (cytosol)
   Genes: CYP1A2

73. (No13) (HMR_0933No13)
   0.00010808 prot_P13584 + pmet_HMR_0933 -> 9-HETE + H2O + NADP+  (cytosol)
   Genes: CYP4B1

74. (No14) (HMR_0933No14)
   0.00010808 prot_Q7Z449 + pmet_HMR_0933 -> 9-HETE + H2O + NADP+  (cytosol)
   Genes: CYP2U1

75. (No15) (HMR_0933No15)
   0.0022222 prot_P08684 + pmet_HMR_0933 -> 9-HETE + H2O + NADP+  (cytosol)
   Genes: CYP3A4

76. (No16) (HMR_0933No16)
   0.00010808 prot_P24462 + pmet_HMR_0933 -> 9-HETE + H2O + NADP+  (cytosol)
   Genes: CYP3A7

77. (No17) (HMR_0933No17)
   1.177e-05 prot_P33261 + pmet_HMR_0933 -> 9-HETE + H2O + NADP+  (cytosol)
   Genes: CYP2C19

78. (No18) (HMR_0933No18)
   0.00010808 prot_Q96SQ9 + pmet_HMR_0933 -> 9-HETE + H2O + NADP+  (cytosol)
   Genes: CYP2S1

79. (No19) (HMR_0933No19)
   0.0006065 prot_Q9HBI6 + pmet_HMR_0933 -> 9-HETE + H2O + NADP+  (cytosol)
   Genes: CYP4F11

80. (No20) (HMR_0933No20)
   0.00010808 prot_Q86W10 + pmet_HMR_0933 -> 9-HETE + H2O + NADP+  (cytosol)
   Genes: CYP4Z1

81. (No21) (HMR_0933No21)
   0.00010808 prot_Q9HCS2 + pmet_HMR_0933 -> 9-HETE + H2O + NADP+  (cytosol)
   Genes: CYP4F12

82. (No22) (HMR_0933No22)
   0.00010808 prot_Q8N118 + pmet_HMR_0933 -> 9-HETE + H2O + NADP+  (cytosol)
   Genes: CYP4X1

83. (No23) (HMR_0933No23)
   0.00010808 prot_P98187 + pmet_HMR_0933 -> 9-HETE + H2O + NADP+  (cytosol)
   Genes: CYP4F8

84. (No24) (HMR_0933No24)
   1.177e-05 prot_P20813 + pmet_HMR_0933 -> 9-HETE + H2O + NADP+  (cytosol)
   Genes: CYP2B6

85. (No25) (HMR_0933No25)
   0.00010808 prot_P24903 + pmet_HMR_0933 -> 9-HETE + H2O + NADP+  (cytosol)
   Genes: CYP2F1

86. (No26) (HMR_0933No26)
   0.00010808 prot_Q16696 + pmet_HMR_0933 -> 9-HETE + H2O + NADP+  (cytosol)
   Genes: CYP2A13

87. (No27) (HMR_0933No27)
   0.00010808 prot_P20853 + pmet_HMR_0933 -> 9-HETE + H2O + NADP+  (cytosol)
   Genes: CYP2A7

88. (No28) (HMR_0933No28)
   1.177e-05 prot_P11509 + pmet_HMR_0933 -> 9-HETE + H2O + NADP+  (cytosol)
   Genes: CYP2A6

89. (arm) (arm_HMR_0934)
   arachidonate + H+ + NADPH + O2 -> pmet_HMR_0934  (cytosol)
   Genes: CYP3A43 or CYP2D6 or CYP3A5 or CYP2C18 or CYP2E1 or CYP2J2 or CYP19A1 or CYP1B1 or CYP2C9 or CYP2C8 or CYP1A1 or CYP1A2 or CYP4B1 or CYP2U1 or CYP3A4 or CYP3A7 or CYP2C19 or CYP2S1 or CYP4F11 or CYP4Z1 or CYP4F12 or CYP4X1 or CYP4F8 or CYP2B6 or CYP2F1 or CYP2A13 or CYP2A7 or CYP2A6 or CYP3A7-CYP3A51P

90. (No1) (HMR_0934No1)
   0.00010808 prot_Q9HB55 + pmet_HMR_0934 -> 10-HETE + H2O + NADP+  (cytosol)
   Genes: CYP3A43

91. (No2) (HMR_0934No2)
   0.00010808 prot_P10635 + pmet_HMR_0934 -> 10-HETE + H2O + NADP+  (cytosol)
   Genes: CYP2D6

92. (No3) (HMR_0934No3)
   0.00010808 prot_P20815 + pmet_HMR_0934 -> 10-HETE + H2O + NADP+  (cytosol)
   Genes: CYP3A5

93. (No4) (HMR_0934No4)
   0.00010808 prot_P33260 + pmet_HMR_0934 -> 10-HETE + H2O + NADP+  (cytosol)
   Genes: CYP2C18

94. (No5) (HMR_0934No5)
   1.177e-05 prot_P05181 + pmet_HMR_0934 -> 10-HETE + H2O + NADP+  (cytosol)
   Genes: CYP2E1

95. (No6) (HMR_0934No6)
   0.00010808 prot_P51589 + pmet_HMR_0934 -> 10-HETE + H2O + NADP+  (cytosol)
   Genes: CYP2J2

96. (No7) (HMR_0934No7)
   0.00010808 prot_P11511 + pmet_HMR_0934 -> 10-HETE + H2O + NADP+  (cytosol)
   Genes: CYP19A1

97. (No8) (HMR_0934No8)
   0.00010808 prot_Q16678 + pmet_HMR_0934 -> 10-HETE + H2O + NADP+  (cytosol)
   Genes: CYP1B1

98. (No9) (HMR_0934No9)
   1.177e-05 prot_P11712 + pmet_HMR_0934 -> 10-HETE + H2O + NADP+  (cytosol)
   Genes: CYP2C9

99. (No10) (HMR_0934No10)
   0.00010808 prot_P10632 + pmet_HMR_0934 -> 10-HETE + H2O + NADP+  (cytosol)
   Genes: CYP2C8

100. (No11) (HMR_0934No11)
   0.00010808 prot_P04798 + pmet_HMR_0934 -> 10-HETE + H2O + NADP+  (cytosol)
   Genes: CYP1A1

101. (No12) (HMR_0934No12)
   0.00010808 prot_P05177 + pmet_HMR_0934 -> 10-HETE + H2O + NADP+  (cytosol)
   Genes: CYP1A2

102. (No13) (HMR_0934No13)
   0.00010808 prot_P13584 + pmet_HMR_0934 -> 10-HETE + H2O + NADP+  (cytosol)
   Genes: CYP4B1

103. (No14) (HMR_0934No14)
   0.00010808 prot_Q7Z449 + pmet_HMR_0934 -> 10-HETE + H2O + NADP+  (cytosol)
   Genes: CYP2U1

104. (No15) (HMR_0934No15)
   0.0022222 prot_P08684 + pmet_HMR_0934 -> 10-HETE + H2O + NADP+  (cytosol)
   Genes: CYP3A4

105. (No16) (HMR_0934No16)
   0.00010808 prot_P24462 + pmet_HMR_0934 -> 10-HETE + H2O + NADP+  (cytosol)
   Genes: CYP3A7

106. (No17) (HMR_0934No17)
   1.177e-05 prot_P33261 + pmet_HMR_0934 -> 10-HETE + H2O + NADP+  (cytosol)
   Genes: CYP2C19

107. (No18) (HMR_0934No18)
   0.00010808 prot_Q96SQ9 + pmet_HMR_0934 -> 10-HETE + H2O + NADP+  (cytosol)
   Genes: CYP2S1

108. (No19) (HMR_0934No19)
   0.0006065 prot_Q9HBI6 + pmet_HMR_0934 -> 10-HETE + H2O + NADP+  (cytosol)
   Genes: CYP4F11

109. (No20) (HMR_0934No20)
   0.00010808 prot_Q86W10 + pmet_HMR_0934 -> 10-HETE + H2O + NADP+  (cytosol)
   Genes: CYP4Z1

110. (No21) (HMR_0934No21)
   0.00010808 prot_Q9HCS2 + pmet_HMR_0934 -> 10-HETE + H2O + NADP+  (cytosol)
   Genes: CYP4F12

111. (No22) (HMR_0934No22)
   0.00010808 prot_Q8N118 + pmet_HMR_0934 -> 10-HETE + H2O + NADP+  (cytosol)
   Genes: CYP4X1

112. (No23) (HMR_0934No23)
   0.00010808 prot_P98187 + pmet_HMR_0934 -> 10-HETE + H2O + NADP+  (cytosol)
   Genes: CYP4F8

113. (No24) (HMR_0934No24)
   1.177e-05 prot_P20813 + pmet_HMR_0934 -> 10-HETE + H2O + NADP+  (cytosol)
   Genes: CYP2B6

114. (No25) (HMR_0934No25)
   0.00010808 prot_P24903 + pmet_HMR_0934 -> 10-HETE + H2O + NADP+  (cytosol)
   Genes: CYP2F1

115. (No26) (HMR_0934No26)
   0.00010808 prot_Q16696 + pmet_HMR_0934 -> 10-HETE + H2O + NADP+  (cytosol)
   Genes: CYP2A13

116. (No27) (HMR_0934No27)
   0.00010808 prot_P20853 + pmet_HMR_0934 -> 10-HETE + H2O + NADP+  (cytosol)
   Genes: CYP2A7

117. (No28) (HMR_0934No28)
   1.177e-05 prot_P11509 + pmet_HMR_0934 -> 10-HETE + H2O + NADP+  (cytosol)
   Genes: CYP2A6

118. (arm) (arm_HMR_0935)
   arachidonate + H+ + NADPH + O2 -> pmet_HMR_0935  (cytosol)
   Genes: CYP3A43 or CYP2D6 or CYP3A5 or CYP2C18 or CYP2E1 or CYP2J2 or CYP19A1 or CYP1B1 or CYP2C9 or CYP2C8 or CYP1A1 or CYP1A2 or CYP4B1 or CYP2U1 or CYP3A4 or CYP3A7 or CYP2C19 or CYP2S1 or CYP4F11 or CYP4Z1 or CYP4F12 or CYP4X1 or CYP4F8 or CYP2B6 or CYP2F1 or CYP2A13 or CYP2A7 or CYP2A6 or CYP3A7-CYP3A51P

119. (No1) (HMR_0935No1)
   0.00010808 prot_Q9HB55 + pmet_HMR_0935 -> 11-HETE + H2O + NADP+  (cytosol)
   Genes: CYP3A43

120. (No2) (HMR_0935No2)
   0.00010808 prot_P10635 + pmet_HMR_0935 -> 11-HETE + H2O + NADP+  (cytosol)
   Genes: CYP2D6

121. (No3) (HMR_0935No3)
   0.00010808 prot_P20815 + pmet_HMR_0935 -> 11-HETE + H2O + NADP+  (cytosol)
   Genes: CYP3A5

122. (No4) (HMR_0935No4)
   0.00010808 prot_P33260 + pmet_HMR_0935 -> 11-HETE + H2O + NADP+  (cytosol)
   Genes: CYP2C18

123. (No5) (HMR_0935No5)
   1.177e-05 prot_P05181 + pmet_HMR_0935 -> 11-HETE + H2O + NADP+  (cytosol)
   Genes: CYP2E1

124. (No6) (HMR_0935No6)
   0.00010808 prot_P51589 + pmet_HMR_0935 -> 11-HETE + H2O + NADP+  (cytosol)
   Genes: CYP2J2

125. (No7) (HMR_0935No7)
   0.00010808 prot_P11511 + pmet_HMR_0935 -> 11-HETE + H2O + NADP+  (cytosol)
   Genes: CYP19A1

126. (No8) (HMR_0935No8)
   0.00010808 prot_Q16678 + pmet_HMR_0935 -> 11-HETE + H2O + NADP+  (cytosol)
   Genes: CYP1B1

127. (No9) (HMR_0935No9)
   1.177e-05 prot_P11712 + pmet_HMR_0935 -> 11-HETE + H2O + NADP+  (cytosol)
   Genes: CYP2C9

128. (No10) (HMR_0935No10)
   0.00010808 prot_P10632 + pmet_HMR_0935 -> 11-HETE + H2O + NADP+  (cytosol)
   Genes: CYP2C8

129. (No11) (HMR_0935No11)
   0.00010808 prot_P04798 + pmet_HMR_0935 -> 11-HETE + H2O + NADP+  (cytosol)
   Genes: CYP1A1

130. (No12) (HMR_0935No12)
   0.00010808 prot_P05177 + pmet_HMR_0935 -> 11-HETE + H2O + NADP+  (cytosol)
   Genes: CYP1A2

131. (No13) (HMR_0935No13)
   0.00010808 prot_P13584 + pmet_HMR_0935 -> 11-HETE + H2O + NADP+  (cytosol)
   Genes: CYP4B1

132. (No14) (HMR_0935No14)
   0.00010808 prot_Q7Z449 + pmet_HMR_0935 -> 11-HETE + H2O + NADP+  (cytosol)
   Genes: CYP2U1

133. (No15) (HMR_0935No15)
   0.0022222 prot_P08684 + pmet_HMR_0935 -> 11-HETE + H2O + NADP+  (cytosol)
   Genes: CYP3A4

134. (No16) (HMR_0935No16)
   0.00010808 prot_P24462 + pmet_HMR_0935 -> 11-HETE + H2O + NADP+  (cytosol)
   Genes: CYP3A7

135. (No17) (HMR_0935No17)
   1.177e-05 prot_P33261 + pmet_HMR_0935 -> 11-HETE + H2O + NADP+  (cytosol)
   Genes: CYP2C19

136. (No18) (HMR_0935No18)
   0.00010808 prot_Q96SQ9 + pmet_HMR_0935 -> 11-HETE + H2O + NADP+  (cytosol)
   Genes: CYP2S1

137. (No19) (HMR_0935No19)
   0.0006065 prot_Q9HBI6 + pmet_HMR_0935 -> 11-HETE + H2O + NADP+  (cytosol)
   Genes: CYP4F11

138. (No20) (HMR_0935No20)
   0.00010808 prot_Q86W10 + pmet_HMR_0935 -> 11-HETE + H2O + NADP+  (cytosol)
   Genes: CYP4Z1

139. (No21) (HMR_0935No21)
   0.00010808 prot_Q9HCS2 + pmet_HMR_0935 -> 11-HETE + H2O + NADP+  (cytosol)
   Genes: CYP4F12

140. (No22) (HMR_0935No22)
   0.00010808 prot_Q8N118 + pmet_HMR_0935 -> 11-HETE + H2O + NADP+  (cytosol)
   Genes: CYP4X1

141. (No23) (HMR_0935No23)
   0.00010808 prot_P98187 + pmet_HMR_0935 -> 11-HETE + H2O + NADP+  (cytosol)
   Genes: CYP4F8

142. (No24) (HMR_0935No24)
   1.177e-05 prot_P20813 + pmet_HMR_0935 -> 11-HETE + H2O + NADP+  (cytosol)
   Genes: CYP2B6

143. (No25) (HMR_0935No25)
   0.00010808 prot_P24903 + pmet_HMR_0935 -> 11-HETE + H2O + NADP+  (cytosol)
   Genes: CYP2F1

144. (No26) (HMR_0935No26)
   0.00010808 prot_Q16696 + pmet_HMR_0935 -> 11-HETE + H2O + NADP+  (cytosol)
   Genes: CYP2A13

145. (No27) (HMR_0935No27)
   0.00010808 prot_P20853 + pmet_HMR_0935 -> 11-HETE + H2O + NADP+  (cytosol)
   Genes: CYP2A7

146. (No28) (HMR_0935No28)
   1.177e-05 prot_P11509 + pmet_HMR_0935 -> 11-HETE + H2O + NADP+  (cytosol)
   Genes: CYP2A6

147. (arm) (arm_HMR_0936)
   arachidonate + H+ + NADPH + O2 -> pmet_HMR_0936  (cytosol)
   Genes: CYP3A43 or CYP2D6 or CYP3A5 or CYP2C18 or CYP2E1 or CYP2J2 or CYP19A1 or CYP1B1 or CYP2C9 or CYP2C8 or CYP1A1 or CYP1A2 or CYP4B1 or CYP2U1 or CYP3A4 or CYP3A7 or CYP2C19 or CYP2S1 or CYP4F11 or CYP4Z1 or CYP4F12 or CYP4X1 or CYP4F8 or CYP2B6 or CYP2F1 or CYP2A13 or CYP2A7 or CYP2A6 or CYP3A7-CYP3A51P

148. (No1) (HMR_0936No1)
   0.00010808 prot_Q9HB55 + pmet_HMR_0936 -> 13-HETE + H2O + NADP+  (cytosol)
   Genes: CYP3A43

149. (No2) (HMR_0936No2)
   0.00010808 prot_P10635 + pmet_HMR_0936 -> 13-HETE + H2O + NADP+  (cytosol)
   Genes: CYP2D6

150. (No3) (HMR_0936No3)
   0.00010808 prot_P20815 + pmet_HMR_0936 -> 13-HETE + H2O + NADP+  (cytosol)
   Genes: CYP3A5

151. (No4) (HMR_0936No4)
   0.00010808 prot_P33260 + pmet_HMR_0936 -> 13-HETE + H2O + NADP+  (cytosol)
   Genes: CYP2C18

152. (No5) (HMR_0936No5)
   1.177e-05 prot_P05181 + pmet_HMR_0936 -> 13-HETE + H2O + NADP+  (cytosol)
   Genes: CYP2E1

153. (No6) (HMR_0936No6)
   0.00010808 prot_P51589 + pmet_HMR_0936 -> 13-HETE + H2O + NADP+  (cytosol)
   Genes: CYP2J2

154. (No7) (HMR_0936No7)
   0.00010808 prot_P11511 + pmet_HMR_0936 -> 13-HETE + H2O + NADP+  (cytosol)
   Genes: CYP19A1

155. (No8) (HMR_0936No8)
   0.00010808 prot_Q16678 + pmet_HMR_0936 -> 13-HETE + H2O + NADP+  (cytosol)
   Genes: CYP1B1

156. (No9) (HMR_0936No9)
   1.177e-05 prot_P11712 + pmet_HMR_0936 -> 13-HETE + H2O + NADP+  (cytosol)
   Genes: CYP2C9

157. (No10) (HMR_0936No10)
   0.00010808 prot_P10632 + pmet_HMR_0936 -> 13-HETE + H2O + NADP+  (cytosol)
   Genes: CYP2C8

158. (No11) (HMR_0936No11)
   0.00010808 prot_P04798 + pmet_HMR_0936 -> 13-HETE + H2O + NADP+  (cytosol)
   Genes: CYP1A1

159. (No12) (HMR_0936No12)
   0.00010808 prot_P05177 + pmet_HMR_0936 -> 13-HETE + H2O + NADP+  (cytosol)
   Genes: CYP1A2

160. (No13) (HMR_0936No13)
   0.00010808 prot_P13584 + pmet_HMR_0936 -> 13-HETE + H2O + NADP+  (cytosol)
   Genes: CYP4B1

161. (No14) (HMR_0936No14)
   0.00010808 prot_Q7Z449 + pmet_HMR_0936 -> 13-HETE + H2O + NADP+  (cytosol)
   Genes: CYP2U1

162. (No15) (HMR_0936No15)
   0.0022222 prot_P08684 + pmet_HMR_0936 -> 13-HETE + H2O + NADP+  (cytosol)
   Genes: CYP3A4

163. (No16) (HMR_0936No16)
   0.00010808 prot_P24462 + pmet_HMR_0936 -> 13-HETE + H2O + NADP+  (cytosol)
   Genes: CYP3A7

164. (No17) (HMR_0936No17)
   1.177e-05 prot_P33261 + pmet_HMR_0936 -> 13-HETE + H2O + NADP+  (cytosol)
   Genes: CYP2C19

165. (No18) (HMR_0936No18)
   0.00010808 prot_Q96SQ9 + pmet_HMR_0936 -> 13-HETE + H2O + NADP+  (cytosol)
   Genes: CYP2S1

166. (No19) (HMR_0936No19)
   0.0006065 prot_Q9HBI6 + pmet_HMR_0936 -> 13-HETE + H2O + NADP+  (cytosol)
   Genes: CYP4F11

167. (No20) (HMR_0936No20)
   0.00010808 prot_Q86W10 + pmet_HMR_0936 -> 13-HETE + H2O + NADP+  (cytosol)
   Genes: CYP4Z1

168. (No21) (HMR_0936No21)
   0.00010808 prot_Q9HCS2 + pmet_HMR_0936 -> 13-HETE + H2O + NADP+  (cytosol)
   Genes: CYP4F12

169. (No22) (HMR_0936No22)
   0.00010808 prot_Q8N118 + pmet_HMR_0936 -> 13-HETE + H2O + NADP+  (cytosol)
   Genes: CYP4X1

170. (No23) (HMR_0936No23)
   0.00010808 prot_P98187 + pmet_HMR_0936 -> 13-HETE + H2O + NADP+  (cytosol)
   Genes: CYP4F8

171. (No24) (HMR_0936No24)
   1.177e-05 prot_P20813 + pmet_HMR_0936 -> 13-HETE + H2O + NADP+  (cytosol)
   Genes: CYP2B6

172. (No25) (HMR_0936No25)
   0.00010808 prot_P24903 + pmet_HMR_0936 -> 13-HETE + H2O + NADP+  (cytosol)
   Genes: CYP2F1

173. (No26) (HMR_0936No26)
   0.00010808 prot_Q16696 + pmet_HMR_0936 -> 13-HETE + H2O + NADP+  (cytosol)
   Genes: CYP2A13

174. (No27) (HMR_0936No27)
   0.00010808 prot_P20853 + pmet_HMR_0936 -> 13-HETE + H2O + NADP+  (cytosol)
   Genes: CYP2A7

175. (No28) (HMR_0936No28)
   1.177e-05 prot_P11509 + pmet_HMR_0936 -> 13-HETE + H2O + NADP+  (cytosol)
   Genes: CYP2A6

176. (arm) (arm_HMR_0937)
   arachidonate + H+ + NADPH + O2 -> pmet_HMR_0937  (cytosol)
   Genes: CYP3A43 or CYP2D6 or CYP3A5 or CYP2C18 or CYP2E1 or CYP2J2 or CYP19A1 or CYP1B1 or CYP2C9 or CYP2C8 or CYP1A1 or CYP1A2 or CYP4B1 or CYP2U1 or CYP3A4 or CYP3A7 or CYP2C19 or CYP2S1 or CYP4F11 or CYP4Z1 or CYP4F12 or CYP4X1 or CYP4F8 or CYP2B6 or CYP2F1 or CYP2A13 or CYP2A7 or CYP2A6

177. (No1) (HMR_0937No1)
   0.00010808 prot_Q9HB55 + pmet_HMR_0937 -> 16(R)-HETE + H2O + NADP+  (cytosol)
   Genes: CYP3A43

178. (No2) (HMR_0937No2)
   0.00010808 prot_P10635 + pmet_HMR_0937 -> 16(R)-HETE + H2O + NADP+  (cytosol)
   Genes: CYP2D6

179. (No3) (HMR_0937No3)
   0.00010808 prot_P20815 + pmet_HMR_0937 -> 16(R)-HETE + H2O + NADP+  (cytosol)
   Genes: CYP3A5

180. (No4) (HMR_0937No4)
   0.00010808 prot_P33260 + pmet_HMR_0937 -> 16(R)-HETE + H2O + NADP+  (cytosol)
   Genes: CYP2C18

181. (No5) (HMR_0937No5)
   1.177e-05 prot_P05181 + pmet_HMR_0937 -> 16(R)-HETE + H2O + NADP+  (cytosol)
   Genes: CYP2E1

182. (No6) (HMR_0937No6)
   0.00010808 prot_P51589 + pmet_HMR_0937 -> 16(R)-HETE + H2O + NADP+  (cytosol)
   Genes: CYP2J2

183. (No7) (HMR_0937No7)
   0.00010808 prot_P11511 + pmet_HMR_0937 -> 16(R)-HETE + H2O + NADP+  (cytosol)
   Genes: CYP19A1

184. (No8) (HMR_0937No8)
   0.00010808 prot_Q16678 + pmet_HMR_0937 -> 16(R)-HETE + H2O + NADP+  (cytosol)
   Genes: CYP1B1

185. (No9) (HMR_0937No9)
   1.177e-05 prot_P11712 + pmet_HMR_0937 -> 16(R)-HETE + H2O + NADP+  (cytosol)
   Genes: CYP2C9

186. (No10) (HMR_0937No10)
   0.00010808 prot_P10632 + pmet_HMR_0937 -> 16(R)-HETE + H2O + NADP+  (cytosol)
   Genes: CYP2C8

187. (No11) (HMR_0937No11)
   0.00010808 prot_P04798 + pmet_HMR_0937 -> 16(R)-HETE + H2O + NADP+  (cytosol)
   Genes: CYP1A1

188. (No12) (HMR_0937No12)
   0.00010808 prot_P05177 + pmet_HMR_0937 -> 16(R)-HETE + H2O + NADP+  (cytosol)
   Genes: CYP1A2

189. (No13) (HMR_0937No13)
   0.00010808 prot_P13584 + pmet_HMR_0937 -> 16(R)-HETE + H2O + NADP+  (cytosol)
   Genes: CYP4B1

190. (No14) (HMR_0937No14)
   0.00010808 prot_Q7Z449 + pmet_HMR_0937 -> 16(R)-HETE + H2O + NADP+  (cytosol)
   Genes: CYP2U1

191. (No15) (HMR_0937No15)
   0.0022222 prot_P08684 + pmet_HMR_0937 -> 16(R)-HETE + H2O + NADP+  (cytosol)
   Genes: CYP3A4

192. (No16) (HMR_0937No16)
   0.00010808 prot_P24462 + pmet_HMR_0937 -> 16(R)-HETE + H2O + NADP+  (cytosol)
   Genes: CYP3A7

193. (No17) (HMR_0937No17)
   1.177e-05 prot_P33261 + pmet_HMR_0937 -> 16(R)-HETE + H2O + NADP+  (cytosol)
   Genes: CYP2C19

194. (No18) (HMR_0937No18)
   0.00010808 prot_Q96SQ9 + pmet_HMR_0937 -> 16(R)-HETE + H2O + NADP+  (cytosol)
   Genes: CYP2S1

195. (No19) (HMR_0937No19)
   0.0006065 prot_Q9HBI6 + pmet_HMR_0937 -> 16(R)-HETE + H2O + NADP+  (cytosol)
   Genes: CYP4F11

196. (No20) (HMR_0937No20)
   0.00010808 prot_Q86W10 + pmet_HMR_0937 -> 16(R)-HETE + H2O + NADP+  (cytosol)
   Genes: CYP4Z1

197. (No21) (HMR_0937No21)
   0.00010808 prot_Q9HCS2 + pmet_HMR_0937 -> 16(R)-HETE + H2O + NADP+  (cytosol)
   Genes: CYP4F12

198. (No22) (HMR_0937No22)
   0.00010808 prot_Q8N118 + pmet_HMR_0937 -> 16(R)-HETE + H2O + NADP+  (cytosol)
   Genes: CYP4X1

199. (No23) (HMR_0937No23)
   0.00010808 prot_P98187 + pmet_HMR_0937 -> 16(R)-HETE + H2O + NADP+  (cytosol)
   Genes: CYP4F8

200. (No24) (HMR_0937No24)
   1.177e-05 prot_P20813 + pmet_HMR_0937 -> 16(R)-HETE + H2O + NADP+  (cytosol)
   Genes: CYP2B6

201. (No25) (HMR_0937No25)
   0.00010808 prot_P24903 + pmet_HMR_0937 -> 16(R)-HETE + H2O + NADP+  (cytosol)
   Genes: CYP2F1

202. (No26) (HMR_0937No26)
   0.00010808 prot_Q16696 + pmet_HMR_0937 -> 16(R)-HETE + H2O + NADP+  (cytosol)
   Genes: CYP2A13

203. (No27) (HMR_0937No27)
   0.00010808 prot_P20853 + pmet_HMR_0937 -> 16(R)-HETE + H2O + NADP+  (cytosol)
   Genes: CYP2A7

204. (No28) (HMR_0937No28)
   1.177e-05 prot_P11509 + pmet_HMR_0937 -> 16(R)-HETE + H2O + NADP+  (cytosol)
   Genes: CYP2A6

205. (arm) (arm_HMR_0938)
   arachidonate + H+ + NADPH + O2 -> pmet_HMR_0938  (cytosol)
   Genes: CYP3A43 or CYP2D6 or CYP3A5 or CYP2C18 or CYP2E1 or CYP2J2 or CYP19A1 or CYP1B1 or CYP2C9 or CYP2C8 or CYP1A1 or CYP1A2 or CYP4B1 or CYP2U1 or CYP3A4 or CYP3A7 or CYP2C19 or CYP2S1 or CYP4F11 or CYP4Z1 or CYP4F12 or CYP4X1 or CYP4F8 or CYP2B6 or CYP2F1 or CYP2A13 or CYP2A7 or CYP2A6 or CYP3A7-CYP3A51P

206. (No1) (HMR_0938No1)
   0.00010808 prot_Q9HB55 + pmet_HMR_0938 -> 17-HETE + H2O + NADP+  (cytosol)
   Genes: CYP3A43

207. (No2) (HMR_0938No2)
   0.00010808 prot_P10635 + pmet_HMR_0938 -> 17-HETE + H2O + NADP+  (cytosol)
   Genes: CYP2D6

208. (No3) (HMR_0938No3)
   0.00010808 prot_P20815 + pmet_HMR_0938 -> 17-HETE + H2O + NADP+  (cytosol)
   Genes: CYP3A5

209. (No4) (HMR_0938No4)
   0.00010808 prot_P33260 + pmet_HMR_0938 -> 17-HETE + H2O + NADP+  (cytosol)
   Genes: CYP2C18

210. (No5) (HMR_0938No5)
   1.177e-05 prot_P05181 + pmet_HMR_0938 -> 17-HETE + H2O + NADP+  (cytosol)
   Genes: CYP2E1

211. (No6) (HMR_0938No6)
   0.00010808 prot_P51589 + pmet_HMR_0938 -> 17-HETE + H2O + NADP+  (cytosol)
   Genes: CYP2J2

212. (No7) (HMR_0938No7)
   0.00010808 prot_P11511 + pmet_HMR_0938 -> 17-HETE + H2O + NADP+  (cytosol)
   Genes: CYP19A1

213. (No8) (HMR_0938No8)
   0.00010808 prot_Q16678 + pmet_HMR_0938 -> 17-HETE + H2O + NADP+  (cytosol)
   Genes: CYP1B1

214. (No9) (HMR_0938No9)
   1.177e-05 prot_P11712 + pmet_HMR_0938 -> 17-HETE + H2O + NADP+  (cytosol)
   Genes: CYP2C9

215. (No10) (HMR_0938No10)
   0.00010808 prot_P10632 + pmet_HMR_0938 -> 17-HETE + H2O + NADP+  (cytosol)
   Genes: CYP2C8

216. (No11) (HMR_0938No11)
   0.00010808 prot_P04798 + pmet_HMR_0938 -> 17-HETE + H2O + NADP+  (cytosol)
   Genes: CYP1A1

217. (No12) (HMR_0938No12)
   0.00010808 prot_P05177 + pmet_HMR_0938 -> 17-HETE + H2O + NADP+  (cytosol)
   Genes: CYP1A2

218. (No13) (HMR_0938No13)
   0.00010808 prot_P13584 + pmet_HMR_0938 -> 17-HETE + H2O + NADP+  (cytosol)
   Genes: CYP4B1

219. (No14) (HMR_0938No14)
   0.00010808 prot_Q7Z449 + pmet_HMR_0938 -> 17-HETE + H2O + NADP+  (cytosol)
   Genes: CYP2U1

220. (No15) (HMR_0938No15)
   0.0022222 prot_P08684 + pmet_HMR_0938 -> 17-HETE + H2O + NADP+  (cytosol)
   Genes: CYP3A4

221. (No16) (HMR_0938No16)
   0.00010808 prot_P24462 + pmet_HMR_0938 -> 17-HETE + H2O + NADP+  (cytosol)
   Genes: CYP3A7

222. (No17) (HMR_0938No17)
   1.177e-05 prot_P33261 + pmet_HMR_0938 -> 17-HETE + H2O + NADP+  (cytosol)
   Genes: CYP2C19

223. (No18) (HMR_0938No18)
   0.00010808 prot_Q96SQ9 + pmet_HMR_0938 -> 17-HETE + H2O + NADP+  (cytosol)
   Genes: CYP2S1

224. (No19) (HMR_0938No19)
   0.0006065 prot_Q9HBI6 + pmet_HMR_0938 -> 17-HETE + H2O + NADP+  (cytosol)
   Genes: CYP4F11

225. (No20) (HMR_0938No20)
   0.00010808 prot_Q86W10 + pmet_HMR_0938 -> 17-HETE + H2O + NADP+  (cytosol)
   Genes: CYP4Z1

226. (No21) (HMR_0938No21)
   0.00010808 prot_Q9HCS2 + pmet_HMR_0938 -> 17-HETE + H2O + NADP+  (cytosol)
   Genes: CYP4F12

227. (No22) (HMR_0938No22)
   0.00010808 prot_Q8N118 + pmet_HMR_0938 -> 17-HETE + H2O + NADP+  (cytosol)
   Genes: CYP4X1

228. (No23) (HMR_0938No23)
   0.00010808 prot_P98187 + pmet_HMR_0938 -> 17-HETE + H2O + NADP+  (cytosol)
   Genes: CYP4F8

229. (No24) (HMR_0938No24)
   1.177e-05 prot_P20813 + pmet_HMR_0938 -> 17-HETE + H2O + NADP+  (cytosol)
   Genes: CYP2B6

230. (No25) (HMR_0938No25)
   0.00010808 prot_P24903 + pmet_HMR_0938 -> 17-HETE + H2O + NADP+  (cytosol)
   Genes: CYP2F1

231. (No26) (HMR_0938No26)
   0.00010808 prot_Q16696 + pmet_HMR_0938 -> 17-HETE + H2O + NADP+  (cytosol)
   Genes: CYP2A13

232. (No27) (HMR_0938No27)
   0.00010808 prot_P20853 + pmet_HMR_0938 -> 17-HETE + H2O + NADP+  (cytosol)
   Genes: CYP2A7

233. (No28) (HMR_0938No28)
   1.177e-05 prot_P11509 + pmet_HMR_0938 -> 17-HETE + H2O + NADP+  (cytosol)
   Genes: CYP2A6

234. (arm) (arm_HMR_0939)
   arachidonate + H+ + NADPH + O2 -> pmet_HMR_0939  (cytosol)
   Genes: CYP3A43 or CYP2D6 or CYP3A5 or CYP2C18 or CYP2E1 or CYP2J2 or CYP19A1 or CYP1B1 or CYP2C9 or CYP2C8 or CYP1A1 or CYP1A2 or CYP4B1 or CYP2U1 or CYP3A4 or CYP3A7 or CYP2C19 or CYP2S1 or CYP4F11 or CYP4Z1 or CYP4F12 or CYP4X1 or CYP4F8 or CYP2B6 or CYP2F1 or CYP2A13 or CYP2A7 or CYP2A6 or CYP3A7-CYP3A51P

235. (No1) (HMR_0939No1)
   0.00010808 prot_Q9HB55 + pmet_HMR_0939 -> 18-HETE + H2O + NADP+  (cytosol)
   Genes: CYP3A43

236. (No2) (HMR_0939No2)
   0.00010808 prot_P10635 + pmet_HMR_0939 -> 18-HETE + H2O + NADP+  (cytosol)
   Genes: CYP2D6

237. (No3) (HMR_0939No3)
   0.00010808 prot_P20815 + pmet_HMR_0939 -> 18-HETE + H2O + NADP+  (cytosol)
   Genes: CYP3A5

238. (No4) (HMR_0939No4)
   0.00010808 prot_P33260 + pmet_HMR_0939 -> 18-HETE + H2O + NADP+  (cytosol)
   Genes: CYP2C18

239. (No5) (HMR_0939No5)
   1.177e-05 prot_P05181 + pmet_HMR_0939 -> 18-HETE + H2O + NADP+  (cytosol)
   Genes: CYP2E1

240. (No6) (HMR_0939No6)
   0.00010808 prot_P51589 + pmet_HMR_0939 -> 18-HETE + H2O + NADP+  (cytosol)
   Genes: CYP2J2

241. (No7) (HMR_0939No7)
   0.00010808 prot_P11511 + pmet_HMR_0939 -> 18-HETE + H2O + NADP+  (cytosol)
   Genes: CYP19A1

242. (No8) (HMR_0939No8)
   0.00010808 prot_Q16678 + pmet_HMR_0939 -> 18-HETE + H2O + NADP+  (cytosol)
   Genes: CYP1B1

243. (No9) (HMR_0939No9)
   1.177e-05 prot_P11712 + pmet_HMR_0939 -> 18-HETE + H2O + NADP+  (cytosol)
   Genes: CYP2C9

244. (No10) (HMR_0939No10)
   0.00010808 prot_P10632 + pmet_HMR_0939 -> 18-HETE + H2O + NADP+  (cytosol)
   Genes: CYP2C8

245. (No11) (HMR_0939No11)
   0.00010808 prot_P04798 + pmet_HMR_0939 -> 18-HETE + H2O + NADP+  (cytosol)
   Genes: CYP1A1

246. (No12) (HMR_0939No12)
   0.00010808 prot_P05177 + pmet_HMR_0939 -> 18-HETE + H2O + NADP+  (cytosol)
   Genes: CYP1A2

247. (No13) (HMR_0939No13)
   0.00010808 prot_P13584 + pmet_HMR_0939 -> 18-HETE + H2O + NADP+  (cytosol)
   Genes: CYP4B1

248. (No14) (HMR_0939No14)
   0.00010808 prot_Q7Z449 + pmet_HMR_0939 -> 18-HETE + H2O + NADP+  (cytosol)
   Genes: CYP2U1

249. (No15) (HMR_0939No15)
   0.0022222 prot_P08684 + pmet_HMR_0939 -> 18-HETE + H2O + NADP+  (cytosol)
   Genes: CYP3A4

250. (No16) (HMR_0939No16)
   0.00010808 prot_P24462 + pmet_HMR_0939 -> 18-HETE + H2O + NADP+  (cytosol)
   Genes: CYP3A7

251. (No17) (HMR_0939No17)
   1.177e-05 prot_P33261 + pmet_HMR_0939 -> 18-HETE + H2O + NADP+  (cytosol)
   Genes: CYP2C19

252. (No18) (HMR_0939No18)
   0.00010808 prot_Q96SQ9 + pmet_HMR_0939 -> 18-HETE + H2O + NADP+  (cytosol)
   Genes: CYP2S1

253. (No19) (HMR_0939No19)
   0.0006065 prot_Q9HBI6 + pmet_HMR_0939 -> 18-HETE + H2O + NADP+  (cytosol)
   Genes: CYP4F11

254. (No20) (HMR_0939No20)
   0.00010808 prot_Q86W10 + pmet_HMR_0939 -> 18-HETE + H2O + NADP+  (cytosol)
   Genes: CYP4Z1

255. (No21) (HMR_0939No21)
   0.00010808 prot_Q9HCS2 + pmet_HMR_0939 -> 18-HETE + H2O + NADP+  (cytosol)
   Genes: CYP4F12

256. (No22) (HMR_0939No22)
   0.00010808 prot_Q8N118 + pmet_HMR_0939 -> 18-HETE + H2O + NADP+  (cytosol)
   Genes: CYP4X1

257. (No23) (HMR_0939No23)
   0.00010808 prot_P98187 + pmet_HMR_0939 -> 18-HETE + H2O + NADP+  (cytosol)
   Genes: CYP4F8

258. (No24) (HMR_0939No24)
   1.177e-05 prot_P20813 + pmet_HMR_0939 -> 18-HETE + H2O + NADP+  (cytosol)
   Genes: CYP2B6

259. (No25) (HMR_0939No25)
   0.00010808 prot_P24903 + pmet_HMR_0939 -> 18-HETE + H2O + NADP+  (cytosol)
   Genes: CYP2F1